Glutathione biosynthesis in Paenibacillus lentus

Class: Sulfur metabolism. Proteins placed by automatic annotation (unreviewed entries).

Sub-pathway: glutathione from L-cysteine and L-glutamate
Step 1 of 2: glutamate--cysteine ligase (EC 6.3.2.2); glutathione synthase (EC 6.3.2.3). Genes: gshB (EIM92_16150, A0A3Q8S5F9)
  L-cysteine + L-glutamate + ATP = gamma-L-glutamyl-L-cysteine + ADP + phosphate + H(+) [RHEA:13285]
  gamma-L-glutamyl-L-cysteine + glycine + ATP = glutathione + ADP + phosphate + H(+) [RHEA:13557]
